A KEGG organism pathway
Organism: Pyrococcus furiosus DSM 3638 (Prokaryotes > Archaea > Methanobacteriota > Pyrococcus)
Derived from the reference map by orthology, which does not show that the pathway is active here.

[Reaction sequence 1]
(1) alpha-D-Glucose => alpha-D-Glucose 6-phosphate. alpha-D-Glucose + ADP <=> alpha-D-Glucose 6-phosphate + AMP (R09085, EC 2.7.1.147). Catalysed by ADP-dependent phosphofructokinase/glucokinase: PF0312, PF1784.
(2) alpha-D-Glucose 6-phosphate <=> D-Fructose 6-phosphate (R13199, EC 5.3.1.9). Catalysed by glucose-6-phosphate isomerase, archaeal: PF0196.
(3) D-Fructose 6-phosphate => D-Fructose 1,6-bisphosphate. ADP + D-Fructose 6-phosphate <=> AMP + D-Fructose 1,6-bisphosphate (R05805, EC 2.7.1.146). Catalysed by ADP-dependent phosphofructokinase/glucokinase: PF0312, PF1784.
(4) D-Fructose 1,6-bisphosphate <=> Glycerone phosphate + D-Glyceraldehyde 3-phosphate (R01068, EC 4.1.2.13). Catalysed by fructose 1,6-bisphosphate aldolase/phosphatase: PF0613; fructose-bisphosphate aldolase, class I: PF1956.
(5) Glycerone phosphate <=> D-Glyceraldehyde 3-phosphate. D-Glyceraldehyde 3-phosphate <=> Glycerone phosphate (R01015, EC 5.3.1.1). Catalysed by triosephosphate isomerase (TIM): PF1920.
(6) D-Glyceraldehyde 3-phosphate <=> 3-Phospho-D-glyceroyl phosphate. D-Glyceraldehyde 3-phosphate + Orthophosphate + NAD+ <=> 3-Phospho-D-glyceroyl phosphate + NADH + H+ (R01061, EC 1.2.1.59). Catalysed by glyceraldehyde-3-phosphate dehydrogenase (NAD(P)+) (phosphorylating): PF1874. Alternatively: D-Glyceraldehyde 3-phosphate + Orthophosphate + NADP+ <=> 3-Phospho-D-glyceroyl phosphate + NADPH + H+ (R01063, EC 1.2.1.59). Catalysed by glyceraldehyde-3-phosphate dehydrogenase (NAD(P)+) (phosphorylating): PF1874.
(7) 3-Phospho-D-glyceroyl phosphate <=> 3-Phospho-D-glycerate. ATP + 3-Phospho-D-glycerate <=> ADP + 3-Phospho-D-glyceroyl phosphate (R01512, EC 2.7.2.3). Catalysed by phosphoglycerate kinase: PF1057.
Alternative to steps 6-7: D-Glyceraldehyde 3-phosphate => 3-Phospho-D-glycerate. D-Glyceraldehyde 3-phosphate + H2O + 2 Oxidized ferredoxin <=> 3-Phospho-D-glycerate + 2 H+ + 2 Reduced ferredoxin (R07159, EC 1.2.7.6). Catalysed by glyceraldehyde-3-phosphate dehydrogenase (ferredoxin): PF0464.
(8) 3-Phospho-D-glycerate <=> 2-Phospho-D-glycerate. 2-Phospho-D-glycerate <=> 3-Phospho-D-glycerate (R01518, EC 5.4.2.12). Catalysed by 2,3-bisphosphoglycerate-independent phosphoglycerate mutase: PF1959.
(9) 2-Phospho-D-glycerate <=> Phosphoenolpyruvate. 2-Phospho-D-glycerate <=> Phosphoenolpyruvate + H2O (R00658, EC 4.2.1.11). Catalysed by enolase 1/2/3: PF0215, PF1641.
(10) Phosphoenolpyruvate => Pyruvate. ATP + Pyruvate <=> ADP + Phosphoenolpyruvate (R00200, EC 2.7.1.40). Catalysed by pyruvate kinase: PF1188.

[Reaction sequence 2]
(1) Oxaloacetate => Phosphoenolpyruvate. GTP + Oxaloacetate <=> GDP + Phosphoenolpyruvate + CO2 (R00431, EC 4.1.1.32). Catalysed by phosphoenolpyruvate carboxykinase (GTP): PF0289. Alternatively: ITP + Oxaloacetate <=> IDP + Phosphoenolpyruvate + CO2 (R00726, EC 4.1.1.32). Catalysed by phosphoenolpyruvate carboxykinase (GTP): PF0289.
(2) Phosphoenolpyruvate <=> 2-Phospho-D-glycerate. Reaction R00658 (PF0215, PF1641), as in step 9 of reaction sequence 1.
(3) 2-Phospho-D-glycerate <=> 3-Phospho-D-glycerate. Reaction R01518 (PF1959), as in step 8 of reaction sequence 1.
(4) 3-Phospho-D-glycerate <=> 3-Phospho-D-glyceroyl phosphate. Reaction R01512 (PF1057), as in step 7 of reaction sequence 1.
(5) 3-Phospho-D-glyceroyl phosphate <=> D-Glyceraldehyde 3-phosphate. Reaction R01061 (PF1874), as in step 6 of reaction sequence 1. Alternatively: Reaction R01063 (PF1874), as in step 6 of reaction sequence 1.
(6) D-Glyceraldehyde 3-phosphate <=> Glycerone phosphate. Reaction R01015 (PF1920), as in step 5 of reaction sequence 1.
(7) Glycerone phosphate + D-Glyceraldehyde 3-phosphate <=> D-Fructose 1,6-bisphosphate. Reaction R01068 (PF0613, PF1956), as in step 4 of reaction sequence 1.
(8) D-Fructose 1,6-bisphosphate => D-Fructose 6-phosphate. D-Fructose 1,6-bisphosphate + H2O <=> D-Fructose 6-phosphate + Orthophosphate (R00762, EC 3.1.3.11). Catalysed by fructose 1,6-bisphosphate aldolase/phosphatase: PF0613.

[Further reactions]
Pyruvate <=> Acetyl-CoA. 2 Reduced ferredoxin + Acetyl-CoA + CO2 + 2 H+ <=> 2 Oxidized ferredoxin + Pyruvate + CoA (R01196, EC 1.2.7.1, 1.2.7.11). Catalysed by pyruvate ferredoxin oxidoreductase alpha subunit: PF0966; pyruvate ferredoxin oxidoreductase beta subunit: PF0965; pyruvate ferredoxin oxidoreductase delta subunit: PF0967; 2-oxoglutarate/2-oxoacid ferredoxin oxidoreductase subunit alpha: PF0754, PF1768, PF1771; 2-oxoglutarate/2-oxoacid ferredoxin oxidoreductase subunit beta: PF0753, PF1769, PF1772; 2-oxoisovalerate/pyruvate ferredoxin oxidoreductase gamma subunit: PF0971.
beta-D-Glucose <=> beta-D-Glucose 6-phosphate. beta-D-Glucose + ADP <=> beta-D-Glucose 6-phosphate + AMP (R09086, EC 2.7.1.147). Catalysed by ADP-dependent phosphofructokinase/glucokinase: PF0312, PF1784.
alpha-D-Glucose 6-phosphate <=> beta-D-Glucose 6-phosphate (R02739, EC 5.3.1.9). Catalysed by glucose-6-phosphate isomerase, archaeal: PF0196.
alpha-D-Glucose 6-phosphate <=> beta-D-Fructose 6-phosphate (R02740, EC 5.3.1.9). Catalysed by glucose-6-phosphate isomerase, archaeal: PF0196.
D-Glyceraldehyde 3-phosphate => 3-Phospho-D-glycerate. D-Glyceraldehyde 3-phosphate + NADP+ + H2O <=> 3-Phospho-D-glycerate + NADPH + H+ (R01058, EC 1.2.1.90). Catalysed by glyceraldehyde-3-phosphate dehydrogenase [NAD(P)+]: PF0755.
D-Glyceraldehyde 3-phosphate => 3-Phospho-D-glycerate. D-Glyceraldehyde 3-phosphate + NAD+ + H2O <=> 3-Phospho-D-glycerate + NADH + H+ (R10860, EC 1.2.1.90). Catalysed by glyceraldehyde-3-phosphate dehydrogenase [NAD(P)+]: PF0755.
Pyruvate <=> Phosphoenolpyruvate. ATP + Pyruvate + H2O <=> AMP + Phosphoenolpyruvate + Orthophosphate (R00199, EC 2.7.9.2). Catalysed by pyruvate, water dikinase: PF0043.
Acetyl-CoA => Acetate. ATP + Acetate + CoA <=> ADP + Acetyl-CoA + Orthophosphate (R00229, EC 6.2.1.13). Catalysed by acetate---CoA ligase (ADP-forming) subunit alpha: PF0233, PF0532, PF1540, PF1838; acetate---CoA ligase (ADP-forming) subunit beta: PF1787, PF1837.
Ethanol <=> Acetaldehyde. Ethanol + NAD+ <=> Acetaldehyde + NADH + H+ (R00754, EC 1.1.1.1). Catalysed by alcohol dehydrogenase: PF0075.
D-Glucose 1-phosphate <=> alpha-D-Glucose 6-phosphate (R00959, EC 5.4.2.2). Catalysed by phosphomannomutase / phosphoglucomutase: PF0588.

The pathway described above: Glycolysis / Gluconeogenesis - Pyrococcus furiosus DSM 3638
KEGG pathway pfu00010
Class: Metabolism > Carbohydrate metabolism

[Modules complete in this genome]
Glycolysis, core module involving three-carbon compounds (M00002)
Gluconeogenesis, oxaloacetate => fructose-6P (M00003)
Glycolysis (Embden-Meyerhof pathway), glucose => pyruvate (M00001)
Pyruvate oxidation, pyruvate => acetyl-CoA (M00307)
